Gene list: KEGG_PROTEIN_EARLY_FLOWERING_3
Species: Populus trichocarpa
Database: PlantGSEA
Description: protein EARLY FLOWERING 3

Genes (1):
- Potri.006G233800
